Porphyrin metabolism - Serratia ureilytica
KEGG pathway suri00860
Organism: Serratia ureilytica (Prokaryotes > Bacteria > Enterobacteria > Serratia)
Projected from a reference pathway through KEGG orthologs, so not all of it need apply to this organism.
Class: Metabolism > Metabolism of cofactors and vitamins

## Heme biosynthesis, plants and bacteria, glutamate => heme (module M00121, complete in this genome)
Step 1: L-Glutamate => L-Glutamyl-tRNA(Glu). tRNA(Glu) + L-Glutamate + ATP <=> L-Glutamyl-tRNA(Glu) + Diphosphate + AMP (R05578, EC 6.1.1.17). Catalysed by glutamyl-tRNA synthetase: gltX (J0X03_06325).
Step 2: L-Glutamyl-tRNA(Glu) => (S)-4-Amino-5-oxopentanoate. L-Glutamyl-tRNA(Glu) + NADPH + H+ <=> (S)-4-Amino-5-oxopentanoate + tRNA(Glu) + NADP+ (R04109, EC 1.2.1.70). Catalysed by glutamyl-tRNA reductase: hemA (J0X03_13915).
Step 3: (S)-4-Amino-5-oxopentanoate => 5-Aminolevulinate. 5-Aminolevulinate <=> (S)-4-Amino-5-oxopentanoate (R02272, EC 5.4.3.8). Catalysed by glutamate-1-semialdehyde 2,1-aminomutase: hemL (J0X03_20275).
Step 4: 5-Aminolevulinate => Porphobilinogen. 2 5-Aminolevulinate <=> Porphobilinogen + 2 H2O (R00036, EC 4.2.1.24). Catalysed by porphobilinogen synthase: hemB (J0X03_22775).
Step 5: Porphobilinogen => Hydroxymethylbilane. 4 Porphobilinogen + H2O <=> Hydroxymethylbilane + 4 Ammonia (R00084, EC 2.5.1.61). Catalysed by hydroxymethylbilane synthase: hemC (J0X03_23130).
Step 6: Hydroxymethylbilane => Uroporphyrinogen III. Hydroxymethylbilane <=> Uroporphyrinogen III + H2O (R03165, EC 4.2.1.75). Catalysed by uroporphyrinogen-III synthase: hemD (J0X03_23135).
Step 7: Uroporphyrinogen III => Coproporphyrinogen III. Uroporphyrinogen III <=> Coproporphyrinogen III + 4 CO2 (R03197, EC 4.1.1.37). Catalysed by uroporphyrinogen decarboxylase: hemE (J0X03_22545).
Step 8: Coproporphyrinogen III => Protoporphyrinogen IX. Coproporphyrinogen III + Oxygen <=> Protoporphyrinogen IX + 2 CO2 + 2 H2O (R03220, EC 1.3.3.3). Catalysed by coproporphyrinogen III oxidase: hemF (J0X03_06130). Alternatively: Coproporphyrinogen III + 2 S-Adenosyl-L-methionine <=> Protoporphyrinogen IX + 2 CO2 + 2 L-Methionine + 2 5'-Deoxyadenosine (R06895, EC 1.3.98.3). Catalysed by oxygen-independent coproporphyrinogen III oxidase: hemN (J0X03_00010), J0X03_12000.
Step 9: Protoporphyrinogen IX => Protoporphyrin. Protoporphyrinogen IX + 3 Quinone <=> Protoporphyrin + 3 Hydroquinone (R09489, EC 1.3.5.3). Catalysed by menaquinone-dependent protoporphyrinogen oxidase: hemG (J0X03_22720).
Step 10: Protoporphyrin => Heme. Protoporphyrin + Fe2+ <=> Heme + 2 H+ (R00310, EC 4.98.1.1). Catalysed by protoporphyrin/coproporphyrin ferrochelatase: hemH (J0X03_18420).

## Siroheme biosynthesis, glutamyl-tRNA => siroheme (module M00846, complete in this genome)
Step 1: L-Glutamyl-tRNA(Glu) => (S)-4-Amino-5-oxopentanoate. Reaction R04109 (hemA), as in step 2 of module M00121.
Step 2: (S)-4-Amino-5-oxopentanoate => 5-Aminolevulinate. Reaction R02272 (hemL), as in step 3 of module M00121.
Step 3: 5-Aminolevulinate => Porphobilinogen. Reaction R00036 (hemB), as in step 4 of module M00121.
Step 4: Porphobilinogen => Hydroxymethylbilane. Reaction R00084 (hemC), as in step 5 of module M00121.
Step 5: Hydroxymethylbilane => Uroporphyrinogen III. Reaction R03165 (hemD), as in step 6 of module M00121.
Step 6: Uroporphyrinogen III => Precorrin 2. 2 S-Adenosyl-L-methionine + Uroporphyrinogen III <=> 2 S-Adenosyl-L-homocysteine + Precorrin 2 (R03194, EC 2.1.1.107). Catalysed by uroporphyrin-III C-methyltransferase / precorrin-2 dehydrogenase / sirohydrochlorin ferrochelatase: cobA (J0X03_01315), cobA (J0X03_20130); uroporphyrin-III C-methyltransferase: hemX (J0X03_23140).
Step 7: Precorrin 2 => Sirohydrochlorin. Precorrin 2 + NAD+ <=> Sirohydrochlorin + NADH + H+ (R03947, EC 1.3.1.76). Catalysed by uroporphyrin-III C-methyltransferase / precorrin-2 dehydrogenase / sirohydrochlorin ferrochelatase: cobA.
Step 8: Sirohydrochlorin => Siroheme. Siroheme + 2 H+ <=> Fe2+ + Sirohydrochlorin (R02864, EC 4.99.1.4). Catalysed by uroporphyrin-III C-methyltransferase / precorrin-2 dehydrogenase / sirohydrochlorin ferrochelatase: cobA.

## Further reactions
- Cob(II)yrinate a,c diamide => Adenosyl cobyrinate a,c diamide. 2 ATP + 2 Cob(II)yrinate a,c diamide + [Reduced NADPH---hemoprotein reductase] <=> 2 Triphosphate + 2 Adenosyl cobyrinate a,c diamide + [Oxidized NADPH---hemoprotein reductase] (R12184, EC 2.5.1.17). Catalysed by cob(I)alamin adenosyltransferase: cobO (J0X03_10600).
- Coproporphyrin III => Fe-coproporphyrin III. Fe-coproporphyrin III + 2 H+ <=> Coproporphyrin III + Fe2+ (R11329, EC 4.99.1.9). Catalysed by protoporphyrin/coproporphyrin ferrochelatase: hemH.
- Glycine => 5-Aminolevulinate. Succinyl-CoA + Glycine <=> 5-Aminolevulinate + CoA + CO2 (R00830, EC 2.3.1.37). Catalysed by 5-aminolevulinate synthase: hemA (J0X03_14820).
- Cob(I)yrinate a,c diamide => Adenosyl cobyrinate a,c diamide. Cob(I)yrinate a,c diamide + ATP <=> Adenosyl cobyrinate a,c diamide + Triphosphate (R05220, EC 2.5.1.17). Catalysed by cob(I)alamin adenosyltransferase: cobO.
- Uroporphyrinogen I => Coproporphyrinogen I. Uroporphyrinogen I <=> Coproporphyrinogen I + 4 CO2 (R04972, EC 4.1.1.37). Catalysed by uroporphyrinogen decarboxylase: hemE.
- Fe2+ => Fe3+. Oxygen + 4 Fe2+ + 4 H+ <=> 4 Fe3+ + 2 H2O (R00078, EC 1.16.3.1). Catalysed by bacterioferritin: bfr (J0X03_01540).
- Heme => Heme O. Heme + H2O + trans,trans-Farnesyl diphosphate <=> Heme O + Diphosphate (R07411, EC 2.5.1.141). Catalysed by heme o synthase: cyoE (J0X03_18780).
- Cob(I)alamin => Cobamide coenzyme. ATP + Cob(I)alamin <=> Triphosphate + Cobamide coenzyme (R01492, EC 2.5.1.17). Catalysed by cob(I)alamin adenosyltransferase: cobO.
- Cobinamide => Adenosyl cobinamide. ATP + Cobinamide <=> Triphosphate + Adenosyl cobinamide (R07268, EC 2.5.1.17). Catalysed by cob(I)alamin adenosyltransferase: cobO.

## Modules complete in this genome
- Heme biosynthesis, plants and bacteria, glutamate => heme (M00121)
- Siroheme biosynthesis, glutamyl-tRNA => siroheme (M00846)
